(R)-pantothenate biosynthesis in Parapusillimonas granuli

Class: Cofactor biosynthesis. Proteins placed by automatic annotation (unreviewed entries).

Sub-pathway: (R)-pantoate from 3-methyl-2-oxobutanoate
Step 1 of 2: 3-methyl-2-oxobutanoate hydroxymethyltransferase (EC 2.1.2.11). Genes: panB (H0A72_05575, A0A853FSB1)
  (6R)-5,10-methylene-5,6,7,8-tetrahydrofolate + 3-methyl-2-oxobutanoate + H2O = 2-dehydropantoate + (6S)-5,6,7,8-tetrahydrofolate [RHEA:11824]
Step 2 of 2: 2-dehydropantoate 2-reductase (EC 1.1.1.169). Genes: H0A72_08975 (A0A853FZE9), H0A72_10720 (A0A853G0G3), H0A72_10405 (A0A853G560)
  (R)-pantoate + NADP(+) = 2-dehydropantoate + NADPH + H(+) [RHEA:16233]

Sub-pathway: (R)-pantothenate from (R)-pantoate and beta-alanine
Step 1 of 1: pantoate--beta-alanine ligase (AMP-forming) (EC 6.3.2.1). Genes: panC (H0A72_06260, A0A853G2A9)
  (R)-pantoate + beta-alanine + ATP = (R)-pantothenate + AMP + diphosphate + H(+) [RHEA:10912]
